One subsystem of AGORA2 Bacteroides cellulosilyticus ERR1022414, a genome-scale metabolic model of Bacteroides cellulosilyticus ERR1022414, version 2.01: 19 reactions and 19 genes.

- L-aspartate + ATP → 4-Phospho-L-aspartate + ADP in the cytosol. aspartate kinase, irreversible, encoded by ERR1022414.contigs.RAST.CDS.3046 or ERR1022414.contigs.RAST.CDS.5872.
- L-Aspartate 4-semialdehyde + NADP+ + phosphate ⇌ 4-Phospho-L-aspartate + H+ + NADPH in the cytosol. aspartate-semialdehyde dehydrogenase (EC 1.2.1.11), encoded by ERR1022414.contigs.RAST.CDS.5200.
- Choline sulfate + H2O → Choline + H+ + sulfate in the cytosol. Choline sulfate sulfohydrolase (EC 3.1.6.6), encoded by ERR1022414.contigs.RAST.CDS.1422.
- L-homoserine + NAD+ ⇌ L-Aspartate 4-semialdehyde + H+ + NADH in the cytosol. homoserine dehydrogenase (NADH) (EC 1.1.1.3), encoded by ERR1022414.contigs.RAST.CDS.5872.
- L-homoserine + NADP+ ⇌ L-Aspartate 4-semialdehyde + H+ + NADPH in the cytosol. homoserine dehydrogenase (NADPH) (EC 1.1.1.3), encoded by ERR1022414.contigs.RAST.CDS.5872.
- 3-Phospho-D-glycerate + NAD+ ⇌ 3-phosphonatooxypyruvate(3-) + H+ + NADH in the cytosol. 3-Phospho-D-glycerateNAD+ 2-oxidoreductase (EC 1.1.1.95), encoded by ERR1022414.contigs.RAST.CDS.1814 or ERR1022414.contigs.RAST.CDS.809.
- 3-phosphonatooxypyruvate(3-) + L-glutamate → 2-Oxoglutarate + O-Phospho-L-serine in the cytosol. Phosphoserine Transaminase (EC 2.6.1.52), encoded by ERR1022414.contigs.RAST.CDS.810.
- H2O + O-Phospho-L-serine → phosphate + L-serine in the cytosol. Phosphoserine Phosphatase (L-Serine) (EC 3.1.3.3), encoded by ERR1022414.contigs.RAST.CDS.2663.
- L-serine + 5,6,7,8-Tetrahydrofolate → Glycine + H2O + 5,10-Methylenetetrahydrofolate in the cytosol. glycine hydroxymethyltransferase, encoded by ERR1022414.contigs.RAST.CDS.6175.
- Glycine + H+ + Lipoylprotein → S-Aminomethyldihydrolipoylprotein + CO2 in the cytosol. glycine-cleavage complex (EC 1.4.4.2), encoded by ERR1022414.contigs.RAST.CDS.781.
- S-Aminomethyldihydrolipoylprotein + 5,6,7,8-Tetrahydrofolate → Dihydrolipolprotein + 5,10-Methylenetetrahydrofolate + Ammonium in the cytosol. glycine cleavage complex (EC 2.1.2.10), encoded by ERR1022414.contigs.RAST.CDS.2110 and ERR1022414.contigs.RAST.CDS.1076.
- Dihydrolipolprotein + NAD+ → H+ + Lipoylprotein + NADH in the cytosol. glycine-cleavage complex (EC 1.8.1.4), encoded by ERR1022414.contigs.RAST.CDS.4461 or (ERR1022414.contigs.RAST.CDS.2110 and ERR1022414.contigs.RAST.CDS.781) or (unknown gene and ERR1022414.contigs.RAST.CDS.2110 and unknown gene).
- Acetyl-CoA + Glycine ⇌ L-2-amino-3-oxobutanoic acid + CoA in the cytosol. glycine C-acetyltransferase (EC 2.3.1.29), encoded by ERR1022414.contigs.RAST.CDS.3052.
- L-threonine ⇌ Acetaldehyde + Glycine in the cytosol. Threonine Aldolase (EC 4.1.2.5), encoded by ERR1022414.contigs.RAST.CDS.4107.
- Pyruvate + L-serine ⇌ L-alanine + 3-hydroxypyruvate in the cytosol. serine-pyruvate aminotransferase (EC 2.6.1.51), encoded by ERR1022414.contigs.RAST.CDS.373 and unknown gene.
- H+ + 3-hydroxypyruvate + NADH ⇌ D-glycerate + NAD+ in the cytosol. glycerate dehydrogenase (EC 1.1.1.29), encoded by ERR1022414.contigs.RAST.CDS.802.
- H+ + 3-hydroxypyruvate + NADPH ⇌ D-glycerate + NADP+ in the cytosol. Glycerate dehydrogenase (NADP) (EC 1.1.1.79, 1.1.1.81), encoded by ERR1022414.contigs.RAST.CDS.802.
- H2O + O-phosphonato-L-homoserine(2-) → phosphate + L-threonine in the cytosol. Threonine Synthase (EC 4.2.3.1), encoded by ERR1022414.contigs.RAST.CDS.5870.
- NAD+ + L-threonine → L-2-amino-3-oxobutanoic acid + H+ + NADH in the cytosol. L-threonine dehydrogenase (EC 1.1.1.103), encoded by ERR1022414.contigs.RAST.CDS.3053.

Subsystem: Glycine, serine, alanine, and threonine metabolism